Fatty acid beta-oxidation in Allofranklinella schreckenbergeri

Class: Lipid metabolism. Proteins placed by automatic annotation (unreviewed entries).

Member: 3-hydroxyacyl-CoA dehydrogenase (EC 1.1.1.35). Genes: EBQ25_06950 (A0A3M6QAY9)
  a (3S)-3-hydroxyacyl-CoA + NAD(+) = a 3-oxoacyl-CoA + NADH + H(+) [RHEA:22432]
